Prephenate biosynthesis in Mycobacterium nebraskense

Class: Metabolic intermediate biosynthesis. Proteins placed by automatic annotation (unreviewed entries).

Sub-pathway: prephenate from chorismate
Step 1 of 1: chorismate mutase (EC 5.4.99.5). Genes: AWC17_06165 (A0A0F5N7E6)
  chorismate = prephenate [RHEA:13897]
